# LIME1
Organism: Homo sapiens
Evidence: text mining, prediction, high-throughput screens or automatic expansion of pathway diagrams; not curated as such by hand
Identifier: Q9H400
Protein name: Lck-interacting transmembrane adapter 1

Text-mined or predicted regulation:
Transcription factors without a cited paper, each regulates transcription of LIME1: BCL3, ESRRA, HNF4G, MAFF, MAFK, TCF12, ZZZ3 [ENCODE-proximal]; CTCF, ETS1 [PAZAR, DoRothEA confidence D]; E2F4 [RegNetwork, TRED, DoRothEA confidence D]; EP300 [ENCODE-distal]; HNF4A [ENCODE-proximal, PAZAR, DoRothEA confidence D]